Organism: Denitrovibrio acetiphilus DSM 12809, genome GCF_000025725.1 (Deferribacterota); 4 of 8 orthologous groups of one pathway present.

- PdxB, 4-phosphoerythronate dehydrogenase (COG1052; EC 1.1.1.290): DACET_RS11390 (WP_013011526.1, 314 aa)
  4-phospho-D-erythronate + NAD(+) = (R)-3-hydroxy-2-oxo-4-phosphooxybutanoate + NADH + H(+)
- dxs, Deoxyxylulose-5-phosphate synthase (COG1154; EC 2.2.1.7): DACET_RS09565 (WP_013011174.1, 618 aa)
  D-glyceraldehyde 3-phosphate + pyruvate + H(+) = 1-deoxy-D-xylulose 5-phosphate + CO2
- pdxA, 4-hydroxy-L-threonine phosphate dehydrogenase PdxA (COG1995; EC 1.1.1.262): DACET_RS09340 (WP_041230293.1, 320 aa)
  4-(phosphooxy)-L-threonine + NAD(+) = 3-amino-2-oxopropyl phosphate + CO2 + NADH
- pdxJ, Pyridoxine 5'-phosphate synthase PdxJ (COG0854; EC 2.6.99.2): DACET_RS06530 (WP_013010595.1, 244 aa)
  3-amino-2-oxopropyl phosphate + 1-deoxy-D-xylulose 5-phosphate = pyridoxine 5'-phosphate + phosphate + 2 H2O + H(+)
Not found in this genome: pdxK (COG2240), pdxH (COG0259), SNZ1 (COG0214), SNZ2 (COG0311)

Pathway or system: Pyridoxal phosphate biosynthesis.
